Organism: Sorghum bicolor
Source: MapMan bin assignment (PLAZA 5.0)

Genes assigned to this bin (6):
LOC8058204 LOC8082075 LOC8083807 LOC8068810 LOC8075339 LOC8054247

MapMan bin: Vesicle trafficking > post-Golgi trafficking > clathrin coated vesicle (CCV) machinery > CCV accessory factor activities > clathrin uncoating protein (AUL)
Identifier: 22.3.1.8.4
Parent bin: Vesicle trafficking > post-Golgi trafficking > clathrin coated vesicle (CCV) machinery > CCV accessory factor activities
